Malonyl-CoA biosynthesis in Legionella geestiana

Class: Lipid metabolism. Proteins placed by automatic annotation (unreviewed entries).

Sub-pathway: malonyl-CoA from acetyl-CoA
Step 1 of 1: biotin carboxylase (EC 6.3.4.14). Genes: Lgee_1664 (A0A0W0TS46)
  N(6)-biotinyl-L-lysyl-[protein] + hydrogencarbonate + ATP = N(6)-carboxybiotinyl-L-lysyl-[protein] + ADP + phosphate + H(+) [RHEA:13501]
Step 1 of 1: acetyl-CoA carboxytransferase (EC 2.1.3.15). Genes: accA (Lgee_0911, A0A0W0TZ19), accD (Lgee_0222, A0A0W0U8H0)
  N(6)-carboxybiotinyl-L-lysyl-[protein] + acetyl-CoA = N(6)-biotinyl-L-lysyl-[protein] + malonyl-CoA [RHEA:54728]
